A KEGG organism pathway
Organism: Pteropus vampyrus (large flying fox) (Eukaryotes > Animals > Mammals > Chiroptera)
Genes are placed on KEGG's reference pathway by orthology. The organism may not use every step.

Interactions and regulation (reference wiring, genes placed by orthology)
  TGFB1/TGFB2/TGFB3 activates TGFBR1/TGFBR2.
  TGFBR1/TGFBR2 activates SMAD3.
  ADP activates STK11.
  STK11 activates PRKAA1 group (PRKAA1, PRKAA2, PRKAB1, PRKAB2, PRKAG1, PRKAG3, PRKAG2) and FOXO1 group (FOXO1, FOXO3, FOXO4, FOXO6) by phosphorylation.
  PRKAA1 group activates FOXO1 group by phosphorylation.
  AMP activates STK11.
  SMAD4 activates SMAD3.
  MAPK8/MAPK10/MAPK9 activates FOXO1 group by phosphorylation.
  STK4 activates FOXO1 group by phosphorylation.
  NLK inhibits FOXO1 group by phosphorylation.
  IGF1 activates IGF1R.
  IGF1R activates IRS1/IRS2/IRS4.
  IRS1/IRS2/IRS4 activates PIK3CD group (PIK3CD, PIK3CA, PIK3CB, PIK3R2, PIK3R1, 105297140 [PIK3R1_2_3]).
  PIK3CD group activates Phosphatidylinositol-3,4,5-trisphosphate.
  Phosphatidylinositol-3,4,5-trisphosphate activates PDPK1.
  PDPK1 activates CHUK/IKBKB, AKT1/AKT3/105300159 [AKT] and SGK2/SGK3/105289483 [SGK1] by phosphorylation.
  SGK2/SGK3/105289483 [SGK1] inhibits FOXO1 group by phosphorylation.
  AKT1/AKT3/105300159 [AKT] activates CHUK/IKBKB by phosphorylation.
  AKT1/AKT3/105300159 [AKT] inhibits FOXO1 group by phosphorylation.
  CHUK/IKBKB inhibits FOXO1 group by phosphorylation.
  CHUK/IKBKB inhibits PTEN.
  PTEN inhibits Phosphatidylinositol-3,4,5-trisphosphate by dephosphorylation.
  INSR activates IRS1/IRS2/IRS4.
  SETD7 inhibits FOXO1 group by methylation.
  L-Glutamate activates GRM1.
  GRM1 binds HOMER3/HOMER1/HOMER2 and AGAP2.
  HOMER3/HOMER1/HOMER2 indirectly activates PIK3CD group.
  AGAP2 indirectly activates PIK3CD group.
  IL6 indirectly activates STAT3.
  STAT3 activates FOXO1 group.
  IL10 indirectly activates STAT3.
  105288320 [CSNK1E] activates FOXO1 group by phosphorylation.
  MAPK14/MAPK13/105308283 [P38] activates FOXO1 group by phosphorylation.
  CDK2 inhibits FOXO1 group by phosphorylation.
  PRMT1 activates FOXO1 group by methylation.
  USP7 inhibits FOXO1 group.
  FOXO1 group induces expression of CCNB1/CCNB2/CCNB3, CCND2/105307128 [CCND1], CCNG2, CDKN2B/105311216 [CDKN2B], CDKN2D, CDKN1A, CDKN1B, RBL2, PLK1 group (PLK1, PLK2, PLK3, PLK4), GADD45G/GADD45B/GADD45A, FASLG, BCL2L11, TNFSF10, BCL6, BNIP3, ATG12, GABARAPL2/GABARAP/GABARAPL1, CAT, SOD2, ATM, PCK1/PCK2, G6PC2/G6PC1/G6PC3, IL7R, KLF2/105311190 [KLF2], S1PR1/S1PR4, RAG1 group (RAG1, 105290064 [RAG2], 105290065 [RAG2], 105311290 [RAG2]), FBXO25/FBXO32 and DEPP1.
  EGF activates 105306141 [EGFR].
  105306141 [EGFR] activates GRB2.
  GRB2 activates SOS1/SOS2.
  SOS1/SOS2 activates HRAS/KRAS/NRAS.
  HRAS/KRAS/NRAS activates BRAF/RAF1/ARAF.
  BRAF/RAF1/ARAF activates MAP2K1/MAP2K2 by phosphorylation.
  MAP2K1/MAP2K2 activates MAPK1/MAPK3 by phosphorylation.
  MAPK1/MAPK3 inhibits FOXO1 group by phosphorylation.

Genes
  TGFB1 (105307945): transforming growth factor beta-1 [K13375]
  TGFB2 (105296163): transforming growth factor beta-2 isoform X1 [K13376]
  TGFB3 (105299206): transforming growth factor beta-3 [K13377]
  TGFBR1 (105296245): TGF-beta receptor type-1 isoform X1 [K04674; EC 2.7.11.30]
  TGFBR2 (105292451): TGF-beta receptor type-2 isoform X1 [K04388; EC 2.7.11.30]
  SMAD4 (105292297): mothers against decapentaplegic homolog 4 isoform X1 [K04501]
  SMAD3 (105309746): mothers against decapentaplegic homolog 3 [K23605]
  STK11 (105302230): LOW QUALITY PROTEIN: serine/threonine-protein kinase STK11 [K07298; EC 2.7.11.1]
  PRKAA1 (105299096): 5'-AMP-activated protein kinase catalytic subunit alpha-1 [K07198; EC 2.7.11.31]
  PRKAA2 (105298997): 5'-AMP-activated protein kinase catalytic subunit alpha-2 isoform X1 [K07198; EC 2.7.11.31]
  PRKAB1 (105289266): 5'-AMP-activated protein kinase subunit beta-1 [K07199]
  PRKAB2 (105297801): 5'-AMP-activated protein kinase subunit beta-2 [K07199]
  PRKAG1 (105297531): 5'-AMP-activated protein kinase subunit gamma-1 isoform X3 [K07200]
  PRKAG3 (105291053): 5'-AMP-activated protein kinase subunit gamma-3 isoform X2 [K07200]
  PRKAG2 (105303778): 5'-AMP-activated protein kinase subunit gamma-2 isoform X1 [K07200]
  NLK (105291932): serine/threonine-protein kinase NLK [K04468; EC 2.7.11.24]
  SKP2 (105307445): S-phase kinase-associated protein 2 isoform X2 [K03875]
  MDM2 (105301329): E3 ubiquitin-protein ligase Mdm2 [K06643; EC 2.3.2.27]
  SETD7 (105301564): histone-lysine N-methyltransferase SETD7 [K11431; EC 2.1.1.364]
  EP300 (105298051): histone acetyltransferase p300 isoform X1 [K04498; EC 2.3.1.48]
  CREBBP (105303098): CREB-binding protein [K04498; EC 2.3.1.48]
  SIRT1 (105301705): NAD-dependent protein deacetylase sirtuin-1 isoform X1 [K11411; EC 2.3.1.286]
  USP7 (105290919): ubiquitin carboxyl-terminal hydrolase 7 isoform X1 [K11838; EC 3.4.19.12]
  SLC2A4 (105291195): solute carrier family 2, facilitated glucose transporter member 4 [K07191]
  MAPK8 (105288933): mitogen-activated protein kinase 8 isoform X1 [K04440; EC 2.7.11.24]
  MAPK10 (105289628): mitogen-activated protein kinase 10 [K04440; EC 2.7.11.24]
  MAPK9 (105299978): mitogen-activated protein kinase 9 isoform X1 [K04440; EC 2.7.11.24]
  STK4 (105298222): serine/threonine-protein kinase 4 isoform X1 [K04411]
  IGF1 (105310714): insulin-like growth factor I isoform X3 [K05459]
  IGF1R (105290270): insulin-like growth factor 1 receptor [K05087; EC 2.7.10.1]
  INSR (105307438): insulin receptor [K04527; EC 2.7.10.1]
  IRS1 (105294748): insulin receptor substrate 1 [K16172]
  IRS2 (105301327): insulin receptor substrate 2 isoform X1 [K07187]
  IRS4 (105301581): insulin receptor substrate 4 isoform X1 [K17446]
  PIK3CD (105307215): phosphatidylinositol 4,5-bisphosphate 3-kinase catalytic subunit delta isoform isoform X1 [K00922; EC 2.7.1.153]
  PIK3CA (105307575): phosphatidylinositol 4,5-bisphosphate 3-kinase catalytic subunit alpha isoform [K00922; EC 2.7.1.153]
  PIK3CB (105308956): phosphatidylinositol 4,5-bisphosphate 3-kinase catalytic subunit beta isoform isoform X2 [K00922; EC 2.7.1.153]
  PIK3R2 (105296605): phosphatidylinositol 3-kinase regulatory subunit beta [K02649]
  105297140: phosphatidylinositol 3-kinase regulatory subunit gamma isoform X1 [K02649]
  PIK3R1 (105299371): phosphatidylinositol 3-kinase regulatory subunit alpha isoform X3 [K02649]
  PDPK1 (105303144): 3-phosphoinositide-dependent protein kinase 1 [K06276; EC 2.7.11.1]
  CHUK (105304619): inhibitor of nuclear factor kappa-B kinase subunit alpha isoform X1 [K04467; EC 2.7.11.10]
  IKBKB (105301022): inhibitor of nuclear factor kappa-B kinase subunit beta [K07209; EC 2.7.11.10]
  PTEN (105293112): phosphatidylinositol 3,4,5-trisphosphate 3-phosphatase and dual-specificity protein phosphatase PTEN isoform X2 [K01110; EC 3.1.3.16, 3.1.3.48, 3.1.3.67]
  AKT1 (105303899): RAC-alpha serine/threonine-protein kinase [K04456; EC 2.7.11.1]
  105300159: RAC-beta serine/threonine-protein kinase isoform X2 [K04456; EC 2.7.11.1]
  AKT3 (105298702): RAC-gamma serine/threonine-protein kinase isoform X1 [K04456; EC 2.7.11.1]
  105289483: serine/threonine-protein kinase Sgk1 isoform X1 [K13302; EC 2.7.11.1]
  SGK2 (105298240): serine/threonine-protein kinase Sgk2 isoform X1 [K13303; EC 2.7.11.1]
  SGK3 (105295079): serine/threonine-protein kinase Sgk3 isoform X1 [K13304; EC 2.7.11.1]
  FOXO1 (105298901): forkhead box protein O1 [K07201]
  FOXO3 (105295250): forkhead box protein O3 [K09408]
  FOXO4 (105299607): forkhead box protein O4 [K12358]
  FOXO6 (105304036): forkhead box protein O6 isoform X1 [K17847]
  GRM1 (105289441): metabotropic glutamate receptor 1 isoform X1 [K04603]
  HOMER3 (105296575): homer protein homolog 3 [K15010]
  HOMER1 (105303609): homer protein homolog 1 [K15010]
  HOMER2 (105302889): homer protein homolog 2 [K15010]
  AGAP2 (105307392): arf-GAP with GTPase, ANK repeat and PH domain-containing protein 2 isoform X1 [K17848]
  105288320: casein kinase I [K08960; EC 2.7.11.1]
  IL6 (105293152): interleukin-6 isoform X2 [K05405]
  IL10 (105308926): interleukin-10 [K05443]
  STAT3 (105306294): signal transducer and activator of transcription 3 isoform X1 [K04692]
  EGF (105293045): LOW QUALITY PROTEIN: pro-epidermal growth factor [K04357]
  105306141: epidermal growth factor receptor-like [K04361; EC 2.7.10.1]
  GRB2 (105293353): growth factor receptor-bound protein 2 isoform X1 [K04364]
  SOS1 (105292949): son of sevenless homolog 1 isoform X1 [K03099]
  SOS2 (105309535): son of sevenless homolog 2 [K03099]
  HRAS (105305933): GTPase HRas isoform X1 [K02833]
  KRAS (105294059): GTPase KRas isoform X2 [K07827]
  NRAS (105296550): GTPase NRas isoform X1 [K07828]
  BRAF (105291659): serine/threonine-protein kinase B-raf isoform X1 [K04365; EC 2.7.11.1]
  RAF1 (105299021): RAF proto-oncogene serine/threonine-protein kinase isoform X1 [K04366; EC 2.7.11.1]
  ARAF (105305459): serine/threonine-protein kinase A-Raf isoform X8 [K08845; EC 2.7.11.1]
  MAP2K1 (105309827): dual specificity mitogen-activated protein kinase kinase 1 isoform X1 [K04368; EC 2.7.12.2]
  MAP2K2 (105306744): dual specificity mitogen-activated protein kinase kinase 2 [K04369; EC 2.7.12.2]
  MAPK1 (105289326): mitogen-activated protein kinase 1 isoform X2 [K04371; EC 2.7.11.24]
  MAPK3 (105304566): mitogen-activated protein kinase 3 isoform X1 [K04371; EC 2.7.11.24]
  105308283: mitogen-activated protein kinase 11 isoform X2 [K04441; EC 2.7.11.24]
  MAPK14 (105301035): mitogen-activated protein kinase 14 isoform X1 [K04441; EC 2.7.11.24]
  MAPK13 (105301036): mitogen-activated protein kinase 13 [K04441; EC 2.7.11.24]
  CDK2 (105302600): cyclin-dependent kinase 2 isoform X1 [K02206; EC 2.7.11.22]
  PRMT1 (105301732): protein arginine N-methyltransferase 1 isoform X1 [K11434; EC 2.1.1.319]
  FOXG1 (105308540): forkhead box protein G1 [K09385]
  CCNB1 (105309333): G2/mitotic-specific cyclin-B1 [K05868]
  CCNB2 (105294273): G2/mitotic-specific cyclin-B2 isoform X1 [K21770]
  CCNB3 (105309963): G2/mitotic-specific cyclin-B3 isoform X2 [K21771]
  105307128: G1/S-specific cyclin-D1 [K04503]
  CCND2 (105293261): G1/S-specific cyclin-D2 [K10151]
  CCNG2 (105292371): cyclin-G2 [K10146]
  CDKN2B (105298440): cyclin-dependent kinase 4 inhibitor B isoform X4 [K04685]
  105311216: cyclin-dependent kinase inhibitor 2B [K04685]
  CDKN2D (105305605): cyclin-dependent kinase 4 inhibitor D [K06623]
  CDKN1A (105288383): cyclin-dependent kinase inhibitor 1 [K06625]
  CDKN1B (105302792): cyclin-dependent kinase inhibitor 1B [K06624]
  RBL2 (105292082): retinoblastoma-like protein 2 [K16332]
  PLK1 (105301680): serine/threonine-protein kinase PLK1 [K06631; EC 2.7.11.21]
  PLK2 (105299354): serine/threonine-protein kinase PLK2 [K08861; EC 2.7.11.21]
  PLK3 (105297114): serine/threonine-protein kinase PLK3 [K08862; EC 2.7.11.21]
  PLK4 (105293466): serine/threonine-protein kinase PLK4 [K08863; EC 2.7.11.21]
  GADD45G (105300252): growth arrest and DNA damage-inducible protein GADD45 gamma [K04402]
  GADD45B (105300424): growth arrest and DNA damage-inducible protein GADD45 beta [K04402]
  GADD45A (105295887): growth arrest and DNA damage-inducible protein GADD45 alpha [K04402]
  FASLG (105299797): tumor necrosis factor ligand superfamily member 6 [K04389]
  BCL2L11 (105303970): bcl-2-like protein 11 isoform X1 [K16341]
  TNFSF10 (105305707): tumor necrosis factor ligand superfamily member 10 [K04721]
  BCL6 (105306632): B-cell lymphoma 6 protein isoform X1 [K15618]
  BNIP3 (105300381): BCL2/adenovirus E1B 19 kDa protein-interacting protein 3 [K15464]
  ATG12 (105290897): ubiquitin-like protein ATG12 [K08336]
  GABARAPL2 (105305361): gamma-aminobutyric acid receptor-associated protein-like 2 isoform X2 [K08341]
  GABARAP (105291731): gamma-aminobutyric acid receptor-associated protein [K08341]
  GABARAPL1 (105295894): gamma-aminobutyric acid receptor-associated protein-like 1 isoform X1 [K08341]
  DEPP1 (105310516): protein DEPP1 [K27679]
  CAT (105290059): catalase [K03781; EC 1.11.1.6]
  SOD2 (105305666): superoxide dismutase [Mn], mitochondrial [K04564; EC 1.15.1.1]
  ATM (105297463): serine-protein kinase ATM isoform X1 [K04728; EC 2.7.11.1]
  PCK1 (105298776): phosphoenolpyruvate carboxykinase, cytosolic [GTP] [K01596; EC 4.1.1.32]
  PCK2 (105310334): phosphoenolpyruvate carboxykinase [GTP], mitochondrial isoform X1 [K01596; EC 4.1.1.32]
  G6PC2 (105290741): glucose-6-phosphatase 2 isoform X1 [K01084; EC 3.1.3.9]
  G6PC1 (105306265): glucose-6-phosphatase isoform X1 [K01084; EC 3.1.3.9]
  G6PC3 (105303498): glucose-6-phosphatase 3 isoform X1 [K01084; EC 3.1.3.9]
  IL7R (105305877): interleukin-7 receptor subunit alpha [K05072]
  KLF2 (105296682): Krueppel-like factor 2 [K17845]
  105311190: LOW QUALITY PROTEIN: Krueppel-like factor 2 [K17845]
  S1PR1 (105297525): sphingosine 1-phosphate receptor 1 [K04288]
  S1PR4 (105300438): sphingosine 1-phosphate receptor 4 [K04293]
  RAG1 (105289982): V(D)J recombination-activating protein 1 [K10628; EC 2.3.2.27]
  105290064: V(D)J recombination-activating protein 2-like [K10988]
  105290065: V(D)J recombination-activating protein 2 [K10988]
  105311290: V(D)J recombination-activating protein 2-like [K10988]
  FBXO25 (105304378): F-box only protein 25 [K10305]
  FBXO32 (105292539): F-box only protein 32 isoform X2 [K10305]

Compounds on the reference map, across all species
ADP; AMP; L-Glutamate; D-Glucose; Phosphatidylinositol-3,4,5-trisphosphate

The pathway described above: FoxO signaling pathway - Pteropus vampyrus (large flying fox)
KEGG pathway pvp04068
Class: Environmental Information Processing > Signal transduction

The forkhead box O (FOXO) family of transcription factors regulates the expression of genes in cellular physiological events including apoptosis, cell-cycle control, glucose metabolism, oxidative stress resistance, and longevity. A central regulatory mechanism of FOXO proteins is phosphorylation by the serine-threonine kinase Akt/protein kinase B (Akt/PKB), downstream of phosphatidylinositol 3-kinase (PI3K), in response to insulin or several growth factors. Phosphorylation at three conserved residues results in the export of FOXO proteins from the nucleus to the cytoplasm, thereby decreasing expression of FOXO target genes. In contrast, the stress-activated c-Jun N-terminal kinase (JNK) and the energy sensing AMP-activated protein kinase (AMPK), upon oxidative and nutrient stress stimuli phosphorylate and activate FoxOs. Aside from PKB, JNK and AMPK, FOXOs are regulated by multiple players through several post-translational modifications, including phosphorylation, but also acetylation, methylation and ubiquitylation.

Related pathways
  Glycolysis / Gluconeogenesis; Citrate cycle (TCA cycle); Oxidative phosphorylation; MAPK signaling pathway; Cell cycle; Ubiquitin mediated proteolysis; Autophagy - animal; PI3K-Akt signaling pathway; Apoptosis; TGF-beta signaling pathway; JAK-STAT signaling pathway; Insulin signaling pathway
